L-tryptophan biosynthesis in Nocardioides lianchengensis

Class: Amino-acid biosynthesis. Proteins placed by automatic annotation (unreviewed entries).

Sub-pathway: L-tryptophan from chorismate
Step 2 of 5: anthranilate phosphoribosyltransferase (EC 2.4.2.18). Genes: trpD (SAMN05421872_10355, A0A1G6MWH6)
  N-(5-phospho-beta-D-ribosyl)anthranilate + diphosphate = 5-phospho-alpha-D-ribose 1-diphosphate + anthranilate [RHEA:11768]
Step 4 of 5: indole-3-glycerol-phosphate synthase (EC 4.1.1.48). Genes: trpC (SAMN05421872_10561, A0A1G6QYS3)
  1-(2-carboxyphenylamino)-1-deoxy-D-ribulose 5-phosphate + H(+) = (1S,2R)-1-C-(indol-3-yl)glycerol 3-phosphate + CO2 + H2O [RHEA:23476]
Step 5 of 5: tryptophan synthase (EC 4.2.1.20). Genes: trpA (SAMN05421872_10563, A0A1G6QX16), trpB (SAMN05421872_10562, A0A1G6QYV3)
  (1S,2R)-1-C-(indol-3-yl)glycerol 3-phosphate + L-serine = D-glyceraldehyde 3-phosphate + L-tryptophan + H2O [RHEA:10532]
